# Lysine degradation - Cyclobacterium marinum
KEGG pathway cmr00310
Organism: Cyclobacterium marinum (Prokaryotes > Bacteria > Bacteroidota > Cyclobacterium)
Genes are placed on KEGG's reference pathway by orthology. The organism may not use every step.
Class: Metabolism > Amino acid metabolism

Reactions
- (S)-2-Hydroxyglutarate => 2-Oxoglutarate. (S)-2-Hydroxyglutarate + Quinone <=> 2-Oxoglutarate + Hydroquinone (R12217, EC 1.1.5.13). Catalysed by (S)-2-hydroxyglutarate dehydrogenase: Cycma_4277.
- Acetoacetyl-CoA => Acetyl-CoA. 2 Acetyl-CoA <=> CoA + Acetoacetyl-CoA (R00238, EC 2.3.1.9). Catalysed by acetyl-CoA C-acetyltransferase: Cycma_2693.
- [Dihydrolipoyllysine-residue succinyltransferase] S-glutaryldihydrolipoyllysine => Glutaryl-CoA. Glutaryl-CoA + Enzyme N6-(dihydrolipoyl)lysine <=> CoA + [Dihydrolipoyllysine-residue succinyltransferase] S-glutaryldihydrolipoyllysine (R02571, EC 2.3.1.61). Catalysed by 2-oxoglutarate dehydrogenase E2 component (dihydrolipoamide succinyltransferase): Cycma_2503, Cycma_3026.
- Enzyme N6-(dihydrolipoyl)lysine => Enzyme N6-(lipoyl)lysine. Enzyme N6-(dihydrolipoyl)lysine + NAD+ <=> Enzyme N6-(lipoyl)lysine + NADH + H+ (R07618, EC 1.8.1.4). Catalysed by dihydrolipoyl dehydrogenase: Cycma_2502, Cycma_3205.
- 4-Trimethylammoniobutanal => 4-Trimethylammoniobutanoate. 4-Trimethylammoniobutanal + NAD+ + H2O <=> 4-Trimethylammoniobutanoate + NADH + H+ (R03283, EC 1.2.1.3). Catalysed by aldehyde dehydrogenase (NAD+): Cycma_0478.
